Redox homeostasis > ascorbate-based redox regulation > ascorbate metabolism > L-galactose biosynthesis pathway > phosphomannose isomerase (PMI)
Digitaria exilis, MapMan bin assignment (PLAZA 5.0)

Identifier: 10.5.6.1.1
Parent bin: Redox homeostasis > ascorbate-based redox regulation > ascorbate metabolism > L-galactose biosynthesis pathway

Genes assigned to this bin (6):
Dexi3A01G0016020, Dexi8A01G0014180, Dexi5A01G0008230, Dexi8B01G0012930, Dexi5B01G0008730, Dexi3B01G0016340
